Phenylalanine, tyrosine and tryptophan biosynthesis - Oculina patagonica
KEGG pathway opg00400
Organism: Oculina patagonica
Projected from a reference pathway through KEGG orthologs, so not all of it need apply to this organism.
Only part of this genome's gene assignments is listed here.
Class: Metabolism > Amino acid metabolism

[Reactions]
- Phenylpyruvate <=> L-Phenylalanine. L-Phenylalanine + 2-Oxoglutarate <=> Phenylpyruvate + L-Glutamate (R00694, EC 2.6.1.9). Catalysed by histidinol-phosphate aminotransferase: LOC144642942 (144642942).
- 3-(4-Hydroxyphenyl)pyruvate <=> L-Tyrosine. L-Tyrosine + 2-Oxoglutarate <=> 3-(4-Hydroxyphenyl)pyruvate + L-Glutamate (R00734, EC 2.6.1.9). Catalysed by histidinol-phosphate aminotransferase: LOC144642942.
